Inositol phosphate metabolism - Carassius auratus (goldfish)
KEGG pathway caua00562
Organism: Carassius auratus (goldfish) (Eukaryotes > Animals > Fishes > Cypriniformes)
Projected from a reference pathway through KEGG orthologs, so not all of it need apply to this organism.
Class: Metabolism > Carbohydrate metabolism

[Inositol phosphate metabolism, PI=> PIP2 => Ins(1,4,5)P3 => Ins(1,3,4,5)P4 (module M00130, complete in this genome)]
(1) 1-Phosphatidyl-D-myo-inositol => 1-Phosphatidyl-1D-myo-inositol 4-phosphate. ATP + 1-Phosphatidyl-D-myo-inositol <=> ADP + 1-Phosphatidyl-1D-myo-inositol 4-phosphate (R03361, EC 2.7.1.67). Catalysed by phosphatidylinositol 4-kinase A: 113076367, 113110172, 113099901, 113052653, 113052663, 113089748; phosphatidylinositol 4-kinase type 2: 113075096, 113056509, 113044153, 113097619, 113106127; phosphatidylinositol 4-kinase B: pi4kb (113115974), 113059746.
(2) 1-Phosphatidyl-1D-myo-inositol 4-phosphate => 1-Phosphatidyl-D-myo-inositol 4,5-bisphosphate. ATP + 1-Phosphatidyl-1D-myo-inositol 4-phosphate <=> ADP + 1-Phosphatidyl-D-myo-inositol 4,5-bisphosphate (R03469, EC 2.7.1.68). Catalysed by 1-phosphatidylinositol-4-phosphate 5-kinase: 113060126, 113054173, 113106973, 113107154, pip5k1aa (113120137), 113062347, 113109584, 113109657, pip5k1ab (113116212), 113045223, 113045236, 113071756, 113064880, 113039619, 113111793, 113112011, 113040095, 113059789; phosphatidylinositol-4-phosphate 5-kinase-like protein 1: 113074993, 113049260.
(3) 1-Phosphatidyl-D-myo-inositol 4,5-bisphosphate => D-myo-Inositol 1,4,5-trisphosphate. 1-Phosphatidyl-D-myo-inositol 4,5-bisphosphate + H2O <=> D-myo-Inositol 1,4,5-trisphosphate + 1,2-Diacyl-sn-glycerol (R03435, EC 3.1.4.11). Catalysed by phosphatidylinositol phospholipase C, gamma-1: plcg1 (113040970), 113068656; phosphatidylinositol phospholipase C, delta: 113066297, 113041878, 113108390, plcd3a (113050178), plcd3b (113056190), 113100026, 113045854, 113064785, 113117140, 113039467, 113053047; phosphatidylinositol phospholipase C, beta: plcb3 (113106612), 113094095, 113068500, 113068501, 113068549, 113068550, 113079052, 113083303, 113087941, 113117759; phosphatidylinositol phospholipase C, gamma-2: 113061559, 113061561, 113118238; phosphatidylinositol phospholipase C, epsilon: 113056368, plce1 (113111962); phosphatidylinositol phospholipase C, eta: 113061834, 113107833, plch2b (113095896), 113097250, plch1 (113118511).
(4) D-myo-Inositol 1,4,5-trisphosphate => 1D-myo-Inositol 1,3,4,5-tetrakisphosphate. ATP + D-myo-Inositol 1,4,5-trisphosphate <=> ADP + 1D-myo-Inositol 1,3,4,5-tetrakisphosphate (R03433, EC 2.7.1.127). Catalysed by 1D-myo-inositol-triphosphate 3-kinase: 113060603, 113061231, 113076259, 113120455, 113051039, 113082606, 113064236, 113064239, 113064241, 113038671, 113117359, itpkcb (113118445).

[Inositol phosphate metabolism, Ins(1,3,4,5)P4 => Ins(1,3,4)P3 => myo-inositol (module M00131, complete in this genome)]
(1) 1D-myo-Inositol 1,3,4,5-tetrakisphosphate => 1D-myo-Inositol 1,3,4-trisphosphate. 1D-myo-Inositol 1,3,4,5-tetrakisphosphate + H2O <=> 1D-myo-Inositol 1,3,4-trisphosphate + Orthophosphate (R03430, EC 3.1.3.56). Catalysed by inositol polyphosphate 5-phosphatase INPP5A: inpp5a (113056594), 113112317; inositol polyphosphate 5-phosphatase INPP5J/K: 113075122, 113092444, inpp5jb (113094262), 113114775, 113109874, inpp5ja (113110387), 113058599, 113058663, 113072157, 113085431.
(2) 1D-myo-Inositol 1,3,4-trisphosphate => D-myo-Inositol 3,4-bisphosphate. 1D-myo-Inositol 1,3,4-trisphosphate + H2O <=> D-myo-Inositol 3,4-bisphosphate + Orthophosphate (R03427, EC 3.1.3.57). Catalysed by inositol polyphosphate 1-phosphatase: 113054901, 113069252.
(3) D-myo-Inositol 3,4-bisphosphate => 1D-myo-Inositol 3-phosphate. D-myo-Inositol 3,4-bisphosphate + H2O <=> 1D-myo-Inositol 3-phosphate + Orthophosphate (R04372, EC 3.1.3.66). Catalysed by inositol polyphosphate-4-phosphatase: inpp4b (113060923), 113093899, 113044069, 113050763, 113097576, inpp4aa (113108896).
(4) 1D-myo-Inositol 3-phosphate => myo-Inositol. 1D-myo-Inositol 3-phosphate + H2O <=> myo-Inositol + Orthophosphate (R01187, EC 3.1.3.25). Catalysed by myo-inositol-1(or 4)-monophosphatase: 113066333, impa2 (113066339), impa1 (113045954).

[Inositol phosphate metabolism, Ins(1,3,4)P3 => phytate (module M00132, complete in this genome)]
(1) 1D-myo-Inositol 1,3,4-trisphosphate => 1D-myo-Inositol 1,3,4,6-tetrakisphosphate. ATP + 1D-myo-Inositol 1,3,4-trisphosphate <=> ADP + 1D-myo-Inositol 1,3,4,6-tetrakisphosphate (R03429, EC 2.7.1.159). Catalysed by inositol-1,3,4-trisphosphate 5/6-kinase / inositol-tetrakisphosphate 1-kinase: 113060546, 113075671, itpk1a (113120916), 113062907, itpk1b (113117113).
(2) 1D-myo-Inositol 1,3,4,6-tetrakisphosphate => 1D-myo-Inositol 1,3,4,5,6-pentakisphosphate. ATP + 1D-myo-Inositol 1,3,4,6-tetrakisphosphate <=> ADP + 1D-myo-Inositol 1,3,4,5,6-pentakisphosphate (R03478, EC 2.7.1.140). Catalysed by inositol-polyphosphate multikinase: 113092381, ipmkb (113056354), 113069997, 113111942.
(3) 1D-myo-Inositol 1,3,4,5,6-pentakisphosphate => Phytic acid. Phytic acid + ADP <=> 1D-myo-Inositol 1,3,4,5,6-pentakisphosphate + ATP (R05202, EC 2.7.1.158). Catalysed by inositol-pentakisphosphate 2-kinase: 113077411, 113079543, 113064709, 113040243.

[Further reactions]
1-Phosphatidyl-D-myo-inositol => Inositol 1-phosphate. 1-Phosphatidyl-D-myo-inositol + H2O <=> Inositol 1-phosphate + 1,2-Diacyl-sn-glycerol (R03332, EC 3.1.4.11, 4.6.1.13). Catalysed by phosphatidylinositol phospholipase C, gamma-1: plcg1, 113068656; 1-phosphatidylinositol phosphodiesterase: 113047372, 113062220, 113059667; phosphatidylinositol phospholipase C, delta: 113066297, 113041878, 113108390, plcd3a, plcd3b, 113100026, 113045854, 113064785, 113117140, 113039467, 113053047; phosphatidylinositol phospholipase C, beta: plcb3, 113094095, 113068500, 113068501, 113068549, 113068550, 113079052, 113083303, 113087941, 113117759; phosphatidylinositol phospholipase C, gamma-2: 113061559, 113061561, 113118238; phosphatidylinositol phospholipase C, epsilon: 113056368, plce1; phosphatidylinositol phospholipase C, eta: 113061834, 113107833, plch2b, 113097250, plch1.
Inositol 1-phosphate => myo-Inositol. Inositol 1-phosphate + H2O <=> myo-Inositol + Orthophosphate (R01185, EC 3.1.3.25). Catalysed by myo-inositol-1(or 4)-monophosphatase: 113066333, impa2, impa1.
3-Oxopropanoate => Acetyl-CoA. 3-Oxopropanoate + CoA + NAD+ <=> Acetyl-CoA + CO2 + NADH + H+ (R00705, EC 1.2.1.18, 1.2.1.27). Catalysed by malonate-semialdehyde dehydrogenase (acetylating) / methylmalonate-semialdehyde dehydrogenase: 113060523, 113117074.
3-Oxopropanoate => Acetyl-CoA. 3-Oxopropanoate + CoA + NADP+ <=> Acetyl-CoA + CO2 + NADPH + H+ (R00706, EC 1.2.1.18). Catalysed by malonate-semialdehyde dehydrogenase (acetylating) / methylmalonate-semialdehyde dehydrogenase: 113060523, 113117074.
Glycerone phosphate => D-Glyceraldehyde 3-phosphate. D-Glyceraldehyde 3-phosphate <=> Glycerone phosphate (R01015, EC 5.3.1.1). Catalysed by triosephosphate isomerase (TIM): 113119660, 113119886, 113062637, tpi1b (113116384), 113059957.
myo-Inositol => D-Glucuronate. myo-Inositol + Oxygen <=> D-Glucuronate + H2O (R01184, EC 1.13.99.1). Catalysed by inositol oxygenase: miox (113118143).
myo-Inositol => 1-Phosphatidyl-D-myo-inositol. CDP-diacylglycerol + myo-Inositol <=> CMP + 1-Phosphatidyl-D-myo-inositol (R01802, EC 2.7.8.11). Catalysed by CDP-diacylglycerol--inositol 3-phosphatidyltransferase: 113048002, 113046838.
1-Phosphatidyl-D-myo-inositol => 1-Phosphatidyl-1D-myo-inositol 3-phosphate. ATP + 1-Phosphatidyl-D-myo-inositol <=> ADP + 1-Phosphatidyl-1D-myo-inositol 3-phosphate (R03362, EC 2.7.1.137, 2.7.1.154). Catalysed by phosphatidylinositol 3-kinase: 113052107, 113105813; phosphatidylinositol-4-phosphate 3-kinase: 113055213, 113061640, pik3c2g (113062884), 113111206, 113118491.
1-Phosphatidyl-1D-myo-inositol 3-phosphate => 1-Phosphatidyl-D-myo-inositol. 1-Phosphatidyl-1D-myo-inositol 3-phosphate + H2O <=> 1-Phosphatidyl-D-myo-inositol + Orthophosphate (R03363, EC 3.1.3.64, 3.1.3.67). Catalysed by myotubularin: 113052079, mtm1 (113105805); phosphatidylinositol-3,4,5-trisphosphate 3-phosphatase and dual-specificity protein phosphatase PTEN: 113113677, 113056221, 113082381, 113117513, ptenb (113111789).
Phosphatidylinositol-3,4,5-trisphosphate => 1-Phosphatidyl-D-myo-inositol 4,5-bisphosphate. Phosphatidylinositol-3,4,5-trisphosphate + H2O <=> 1-Phosphatidyl-D-myo-inositol 4,5-bisphosphate + Orthophosphate (R04513, EC 3.1.3.67). Catalysed by phosphatidylinositol-3,4,5-trisphosphate 3-phosphatase and dual-specificity protein phosphatase PTEN: 113113677, 113056221, 113082381, 113117513, ptenb.
1-Phosphatidyl-D-myo-inositol 4,5-bisphosphate => 1-Phosphatidyl-1D-myo-inositol 4-phosphate. 1-Phosphatidyl-D-myo-inositol 4,5-bisphosphate + H2O <=> 1-Phosphatidyl-1D-myo-inositol 4-phosphate + Orthophosphate (R04404, EC 3.1.3.36). Catalysed by inositol polyphosphate 5-phosphatase INPP5B/F: 113113917, 113057724, 113057904, 113116515, 113059821; inositol polyphosphate 5-phosphatase INPP5E: inpp5e (113049676), 113079462; synaptojanin: 113054317, synj1 (113109837).
1-Phosphatidyl-1D-myo-inositol 4-phosphate => 1-Phosphatidyl-1D-myo-inositol 3,4-bisphosphate. ATP + 1-Phosphatidyl-1D-myo-inositol 4-phosphate <=> ADP + 1-Phosphatidyl-1D-myo-inositol 3,4-bisphosphate (R05795, EC 2.7.1.154). Catalysed by phosphatidylinositol-4-phosphate 3-kinase: 113055213, 113061640, pik3c2g, 113111206, 113118491.
1-Phosphatidyl-1D-myo-inositol 3,4-bisphosphate => 1-Phosphatidyl-1D-myo-inositol 3-phosphate. 1-Phosphatidyl-1D-myo-inositol 3,4-bisphosphate + H2O <=> 1-Phosphatidyl-1D-myo-inositol 3-phosphate + Orthophosphate (R07299, EC 3.1.3.66). Catalysed by inositol polyphosphate-4-phosphatase: inpp4b, 113093899, 113044069, 113050763, 113097576, inpp4aa.
1-Phosphatidyl-1D-myo-inositol 3-phosphate => 1-Phosphatidyl-1D-myo-inositol 3,5-bisphosphate. ATP + 1-Phosphatidyl-1D-myo-inositol 3-phosphate <=> ADP + 1-Phosphatidyl-1D-myo-inositol 3,5-bisphosphate (R05802, EC 2.7.1.150). Catalysed by 1-phosphatidylinositol-3-phosphate 5-kinase: 113108452, 113108634, 113053146.
1-Phosphatidyl-1D-myo-inositol 3,5-bisphosphate => 1-Phosphatidyl-1D-myo-inositol 5-phosphate. 1-Phosphatidyl-1D-myo-inositol 3,5-bisphosphate + H2O <=> 1-Phosphatidyl-1D-myo-inositol 5-phosphate + Orthophosphate (R10928, EC 3.1.3.95). Catalysed by myotubularin: 113052079, mtm1; myotubularin-related protein 1/2: mtmr2 (113048798), 113038173, mtmr1b (113063894), 113052077, mtmr1a (113105804), 113091375; myotubularin-related protein 3/4: mtmr3 (113106941), mtmr4 (113068055), 113070140, 113070737, 113052728, 113052781, 113086930; myotubularin-related protein 6/7/8: mtmr6 (113066193), 113042484, mtmr8 (113048858), 113107394, 113044160, 113057923, 113073264, 113091420, 113106169; myotubularin-related protein 14: 113049902, mtmr14 (113097391).
1-Phosphatidyl-1D-myo-inositol 5-phosphate => 1-Phosphatidyl-D-myo-inositol 4,5-bisphosphate. ATP + 1-Phosphatidyl-1D-myo-inositol 5-phosphate <=> ADP + 1-Phosphatidyl-D-myo-inositol 4,5-bisphosphate (R05803, EC 2.7.1.149). Catalysed by 1-phosphatidylinositol-5-phosphate 4-kinase: 113041593, pip4k2aa (113042278), pip4k2cb (113069236), 113116785, pip4k2ab (113045863), 113065681, 113066014.
1-Phosphatidyl-D-myo-inositol 4,5-bisphosphate => Phosphatidylinositol-3,4,5-trisphosphate. ATP + 1-Phosphatidyl-D-myo-inositol 4,5-bisphosphate <=> ADP + Phosphatidylinositol-3,4,5-trisphosphate (R04545, EC 2.7.1.153). Catalysed by phosphatidylinositol-4,5-bisphosphate 3-kinase catalytic subunit alpha/beta/delta: pik3cd (113041468), zgc:158659 (113041653), 113055327, pik3cb (113115353), 113110936, 113065541, 113065620; phosphatidylinositol-4,5-bisphosphate 3-kinase catalytic subunit gamma: 113047891, 113067686, 113094732, 113064565, 113101513.
Phosphatidylinositol-3,4,5-trisphosphate => 1-Phosphatidyl-1D-myo-inositol 3,4-bisphosphate. Phosphatidylinositol-3,4,5-trisphosphate + H2O <=> 1-Phosphatidyl-1D-myo-inositol 3,4-bisphosphate + Orthophosphate (R09827, EC 3.1.3.36, 3.1.3.86). Catalysed by inositol polyphosphate 5-phosphatase INPP5B/F: 113113917, 113057724, 113057904, 113116515, 113059821; phosphatidylinositol-3,4,5-trisphosphate 5-phosphatase 1: inpp5d (113050616), 113099025; phosphatidylinositol-3,4,5-trisphosphate 5-phosphatase 2: inppl1b (113113955), inppl1a (113114645), 113081911, 113058830, 113058831; inositol polyphosphate 5-phosphatase INPP5E: inpp5e, 113079462; synaptojanin: 113054317, synj1.
1-Phosphatidyl-1D-myo-inositol 3,5-bisphosphate => 1-Phosphatidyl-1D-myo-inositol 3-phosphate. 1-Phosphatidyl-1D-myo-inositol 3,5-bisphosphate + H2O <=> 1-Phosphatidyl-1D-myo-inositol 3-phosphate + Orthophosphate (R12124, EC 3.1.3.-). Catalysed by phosphatidylinositol 3,5-bisphosphate 5-phosphatase: fig4a (113068552).
1-Phosphatidyl-1D-myo-inositol 4-phosphate => 1-Phosphatidyl-D-myo-inositol. 1-Phosphatidyl-1D-myo-inositol 4-phosphate + H2O <=> 1-Phosphatidyl-D-myo-inositol + Orthophosphate (R11680, EC 3.1.3.-). Catalysed by phosphatidylinositol 4-phosphatase: sacm1la (113119520), sacm1lb (113115777), 113090772; phosphatidylinositol 4-phosphatase: 113112693, 113057488.
D-myo-Inositol 1,4,5-trisphosphate => 1D-myo-Inositol 1,4-bisphosphate. D-myo-Inositol 1,4,5-trisphosphate + H2O <=> 1D-myo-Inositol 1,4-bisphosphate + Orthophosphate (R03394, EC 3.1.3.56). Catalysed by inositol polyphosphate 5-phosphatase INPP5A: inpp5a, 113112317; inositol polyphosphate 5-phosphatase INPP5J/K: 113075122, 113092444, inpp5jb, 113114775, 113109874, inpp5ja, 113058599, 113058663, 113072157, 113085431.
1D-myo-Inositol 1,4-bisphosphate => myo-Inositol 4-phosphate. 1D-myo-Inositol 1,4-bisphosphate + H2O <=> myo-Inositol 4-phosphate + Orthophosphate (R03393, EC 3.1.3.57). Catalysed by inositol polyphosphate 1-phosphatase: 113054901, 113069252.
myo-Inositol 4-phosphate => myo-Inositol. myo-Inositol 4-phosphate + H2O <=> myo-Inositol + Orthophosphate (R01186, EC 3.1.3.25). Catalysed by myo-inositol-1(or 4)-monophosphatase: 113066333, impa2, impa1.
D-myo-Inositol 1,4,5-trisphosphate => 1D-myo-Inositol 1,4,5,6-tetrakisphosphate. ATP + D-myo-Inositol 1,4,5-trisphosphate <=> ADP + 1D-myo-Inositol 1,4,5,6-tetrakisphosphate (R05800, EC 2.7.1.151). Catalysed by inositol-polyphosphate multikinase: 113092381, ipmkb, 113069997, 113111942.
1D-myo-Inositol 1,4,5,6-tetrakisphosphate => 1D-myo-Inositol 1,3,4,5,6-pentakisphosphate. ATP + 1D-myo-Inositol 1,4,5,6-tetrakisphosphate <=> ADP + 1D-myo-Inositol 1,3,4,5,6-pentakisphosphate (R05801, EC 2.7.1.151). Catalysed by inositol-polyphosphate multikinase: 113092381, ipmkb, 113069997, 113111942.
1D-myo-Inositol 1,3,4,5-tetrakisphosphate => D-myo-Inositol 1,4,5-trisphosphate. 1D-myo-Inositol 1,3,4,5-tetrakisphosphate + H2O <=> D-myo-Inositol 1,4,5-trisphosphate + Orthophosphate (R03434, EC 3.1.3.62). Catalysed by multiple inositol-polyphosphate phosphatase / 2,3-bisphosphoglycerate 3-phosphatase: 113093185, 113117123, minpp1b (113111787).
1D-myo-Inositol 1,3,4-trisphosphate => 1D-myo-Inositol 1,3,4,5-tetrakisphosphate. ATP + 1D-myo-Inositol 1,3,4-trisphosphate <=> ADP + 1D-myo-Inositol 1,3,4,5-tetrakisphosphate (R03428, EC 2.7.1.159). Catalysed by inositol-1,3,4-trisphosphate 5/6-kinase / inositol-tetrakisphosphate 1-kinase: 113060546, 113075671, itpk1a, 113062907, itpk1b.
D-myo-Inositol 1,3-bisphosphate => Inositol 1-phosphate. D-myo-Inositol 1,3-bisphosphate + H2O <=> Inositol 1-phosphate + Orthophosphate (R03330, EC 3.1.3.64). Catalysed by myotubularin: 113052079, mtm1.
1D-myo-Inositol 3,4,5,6-tetrakisphosphate <=> 1D-myo-Inositol 1,3,4,5,6-pentakisphosphate. ATP + 1D-myo-Inositol 3,4,5,6-tetrakisphosphate <=> ADP + 1D-myo-Inositol 1,3,4,5,6-pentakisphosphate (R03479, EC 2.7.1.134). Catalysed by inositol-1,3,4-trisphosphate 5/6-kinase / inositol-tetrakisphosphate 1-kinase: 113060546, 113075671, itpk1a, 113062907, itpk1b.
D-Glucose 6-phosphate <=> 1D-myo-Inositol 3-phosphate (R07324, EC 5.5.1.4). Catalysed by myo-inositol-1-phosphate synthase: 113045157, 113045206, 113112081, 113112368.

[Compounds on the reference map, across all species]
Acetyl-CoA; D-Glucose 6-phosphate; Glycerone phosphate; D-Glyceraldehyde 3-phosphate; myo-Inositol; D-Glucuronate; 3-Oxopropanoate; D-Tagaturonate; 1,2-Diacyl-sn-glycerol; 2,4,6/3,5-Pentahydroxycyclohexanone; Inositol 1-phosphate; 1-Phosphatidyl-D-myo-inositol; Phytic acid; 1D-myo-Inositol 1,4-bisphosphate; 1D-myo-Inositol 1,3,4-trisphosphate; D-myo-Inositol 1,4,5-trisphosphate; 1D-myo-Inositol 1,3,4,5-tetrakisphosphate; 1-Phosphatidyl-1D-myo-inositol 4-phosphate; 1D-myo-Inositol 1,3,4,5,6-pentakisphosphate; myo-Inositol 4-phosphate; D-Bornesitol; L-Bornesitol; 1D-myo-Inositol 3-phosphate; D-myo-Inositol 1,3-bisphosphate; D-myo-Inositol 3,4-bisphosphate; 3D-3,5/4-Trihydroxycyclohexane-1,2-dione; 1D-myo-Inositol 1,3,4,6-tetrakisphosphate; 1D-myo-Inositol 3,4,5,6-tetrakisphosphate; 1-Phosphatidyl-1D-myo-inositol 3-phosphate; D-myo-Inositol 1,2,4,5,6-pentakisphosphate; Inositol 1,2,3,5,6-pentakisphosphate; 1-Phosphatidyl-D-myo-inositol 4,5-bisphosphate; Phosphatidylinositol-3,4,5-trisphosphate; scyllo-Inositol; 2-Deoxy-5-keto-D-gluconic acid; 2-Deoxy-5-keto-D-gluconic acid 6-phosphate; 1-Phosphatidyl-1D-myo-inositol 3,4-bisphosphate; 1D-myo-Inositol 1,4,5,6-tetrakisphosphate; 1-Phosphatidyl-1D-myo-inositol 3,5-bisphosphate; 1-Phosphatidyl-1D-myo-inositol 5-phosphate; 5-Deoxy-D-glucuronate; CDP-1L-myo-inositol; Bis(1L-myo-inositol)-3,1'-phosphate 1-phosphate; 1D-chiro-Inositol; 1-Keto-D-chiro-inositol; 3-Dehydro-scyllo-inosose; 5-Dehydro-L-gluconate

[Modules complete in this genome]
Inositol phosphate metabolism, PI=> PIP2 => Ins(1,4,5)P3 => Ins(1,3,4,5)P4 (M00130)
Inositol phosphate metabolism, Ins(1,3,4,5)P4 => Ins(1,3,4)P3 => myo-inositol (M00131)
Inositol phosphate metabolism, Ins(1,3,4)P3 => phytate (M00132)

[Related pathways]
Glycolysis / Gluconeogenesis; Citrate cycle (TCA cycle); Pentose and glucuronate interconversions; Glycerophospholipid metabolism
